Benzoate degradation - Luteibacter aegosomaticola
KEGG pathway laes00362
Organism: Luteibacter aegosomaticola (Prokaryotes > Bacteria > other Gammaproteobacteria > Luteibacter)
Genes are placed on KEGG's reference pathway by orthology. The organism may not use every step.
Class: Metabolism > Xenobiotics biodegradation and metabolism

[Reactions]
* 2-Hydroxymuconate semialdehyde => 2-Hydroxymuconate. 2-Hydroxymuconate semialdehyde + NAD+ + H2O <=> 2-Hydroxymuconate + NADH + H+ (R02762, EC 1.2.1.85). Catalysed by aminomuconate-semialdehyde/2-hydroxymuconate-6-semialdehyde dehydrogenase: L2Y96_15480.
* 2-Hydroxymuconate <=> gamma-Oxalocrotonate (R03966, EC 5.3.2.6). Catalysed by 4-oxalocrotonate tautomerase: L2Y96_10195.
* 3-Oxoadipyl-CoA => Succinyl-CoA + Acetyl-CoA. Succinyl-CoA + Acetyl-CoA <=> CoA + 3-Oxoadipyl-CoA (R00829, EC 2.3.1.16). Catalysed by acetyl-CoA acyltransferase: L2Y96_11085.
* 2-Carboxy-2,5-dihydro-5-oxofuran-2-acetate <=> 2-Oxo-2,3-dihydrofuran-5-acetate. 2-Carboxy-2,5-dihydro-5-oxofuran-2-acetate <=> 2-Oxo-2,3-dihydrofuran-5-acetate + CO2 (R03470, EC 4.1.1.44). Catalysed by 4-carboxymuconolactone decarboxylase: L2Y96_02655.
* Parapyruvate => Pyruvate. Parapyruvate <=> 2 Pyruvate (R00008, EC 4.1.3.17). Catalysed by 4-hydroxy-4-methyl-2-oxoglutarate aldolase: L2Y96_03885.
* 3-Hydroxypimeloyl-CoA => 3-Oxopimeloyl-CoA. 3-Hydroxypimeloyl-CoA + NAD+ <=> 3-Oxopimeloyl-CoA + NADH + H+ (R05305, EC 1.1.1.35). Catalysed by 3-hydroxyacyl-CoA dehydrogenase / enoyl-CoA hydratase / 3-hydroxybutyryl-CoA epimerase: L2Y96_09255; 3-hydroxyacyl-CoA dehydrogenase: L2Y96_11080.
* 3-Oxopimeloyl-CoA => Glutaryl-CoA. 3-Oxopimeloyl-CoA + CoA <=> Glutaryl-CoA + Acetyl-CoA (R05586, EC 2.3.1.16). Catalysed by acetyl-CoA acyltransferase: L2Y96_11085.
* Glutaryl-CoA => Crotonoyl-CoA. Glutaryl-CoA + Electron-transferring flavoprotein <=> Crotonoyl-CoA + Reduced electron-transferring flavoprotein + CO2 (R02488, EC 1.3.8.6). Catalysed by glutaryl-CoA dehydrogenase: L2Y96_15855.
* Crotonoyl-CoA => (S)-3-Hydroxybutanoyl-CoA. (S)-3-Hydroxybutanoyl-CoA <=> Crotonoyl-CoA + H2O (R03026, EC 4.2.1.17). Catalysed by 3-hydroxyacyl-CoA dehydrogenase / enoyl-CoA hydratase / 3-hydroxybutyryl-CoA epimerase: L2Y96_09255.
* Acetoacetyl-CoA => Acetyl-CoA. 2 Acetyl-CoA <=> CoA + Acetoacetyl-CoA (R00238, EC 2.3.1.16, 2.3.1.9). Catalysed by acetyl-CoA C-acetyltransferase: L2Y96_15755, L2Y96_21695; acetyl-CoA acyltransferase: L2Y96_11085.
* (1E)-4-Oxobut-1-ene-1,2,4-tricarboxylate => 4-Carboxy-4-hydroxy-2-oxoadipate. 4-Carboxy-4-hydroxy-2-oxoadipate <=> (1E)-4-Oxobut-1-ene-1,2,4-tricarboxylate + H2O (R04478, EC 4.2.1.83). Catalysed by 4-oxalomesaconate hydratase: L2Y96_03880.
* 4-Carboxy-4-hydroxy-2-oxoadipate <=> Oxaloacetate + Pyruvate (R00350, EC 4.1.3.17). Catalysed by 4-hydroxy-4-methyl-2-oxoglutarate aldolase: L2Y96_03885.
* (1E)-4-Oxobut-1-ene-1,2,4-tricarboxylate <=> (1E,3E)-4-Hydroxybuta-1,3-diene-1,2,4-tricarboxylate (R07839, EC 5.3.2.8). Catalysed by 4-oxalomesaconate tautomerase: L2Y96_03875.
